Organism: Candidatus Nitrosomarinus catalina SPOT01, genome GCF_002156965.1 (Nitrososphaerota); 8 of 18 orthologous groups of one pathway present.

- Pgi, Glucose-6-phosphate isomerase (COG0166; EC 5.3.1.9): NMSP_RS00775 (WP_225971293.1, 335 aa)
  alpha-D-glucose 6-phosphate = beta-D-fructose 6-phosphate
- RbsK, 6-phosphofructokinase, ribokinase family (COG0524; EC 2.7.1.11): NMSP_RS04350 (WP_086907622.1, 290 aa), NMSP_RS08000 (WP_086908245.1, 297 aa)
  beta-D-fructose 6-phosphate + ATP = beta-D-fructose 1,6-bisphosphate + ADP + H(+)
- FbaB, Fructose bisphosphate aldolase, class IA (COG1830; EC 4.1.2.13): NMSP_RS05325 (WP_086907791.1, 260 aa)
  beta-D-fructose 1,6-bisphosphate = D-glyceraldehyde 3-phosphate + dihydroxyacetone phosphate
- TpiA, Triosephosphate isomerase (COG0149; EC 5.3.1.1): NMSP_RS04615 (WP_086907667.1, 218 aa)
  D-glyceraldehyde 3-phosphate = dihydroxyacetone phosphate
- GapA, Glyceraldehyde-3-phosphate dehydrogenase (COG0057; EC 1.2.1.12): NMSP_RS03795 (WP_086907526.1, 350 aa)
  D-glyceraldehyde 3-phosphate + phosphate + NAD(+) = (2R)-3-phospho-glyceroyl phosphate + NADH + H(+)
- Pgk, 3-phosphoglycerate kinase (COG0126; EC 2.7.2.3): NMSP_RS05610 (WP_086907842.1, 402 aa)
  (2R)-3-phosphoglycerate + ATP = (2R)-3-phospho-glyceroyl phosphate + ADP
- ApgM, Phosphoglycerate mutase, BPG-independent, archaeal type (COG3635; EC 5.4.2.12): NMSP_RS05415 (WP_192866146.1, 432 aa)
  (2R)-2-phosphoglycerate = (2R)-3-phosphoglycerate
- Eno, Enolase (COG0148; EC 4.2.1.11): NMSP_RS06665 (WP_086908031.1, 412 aa)
  (2R)-2-phosphoglycerate = phosphoenolpyruvate + H2O
Not found in this genome: Glk (COG0837), Hxk (COG5026), OxdD (COG2140), PfkA (COG0205), Pfk2 (COG4809), Fba (COG0191), Fba1 (COG3588), GpmA (COG0588), GpmI (COG0696), PykF (COG0469)

Pathway or system: Glycolysis.
